Organism: Olea europaea
Source: MapMan bin assignment (PLAZA 5.0)

Genes assigned to this bin (2):
- Oeu034331.1
- Oeu019433.1

MapMan bin: Protein modification > phosphorylation > protein aspartate phosphatase superfamily > FCP phosphatase families > subcluster H/CPL3-4 phosphatase
Identifier: 18.4.26.1.6
Parent bin: Protein modification > phosphorylation > protein aspartate phosphatase superfamily > FCP phosphatase families
